Glycerol degradation via glycerol kinase pathway in Paraoerskovia marina

Class: Polyol metabolism. Proteins placed by automatic annotation (unreviewed entries).

Sub-pathway: sn-glycerol 3-phosphate from glycerol
Step 1 of 1: glycerol kinase (EC 2.7.1.30). Genes: glpK (SAMN04489860_2564, A0A1H1VR35)
  glycerol + ATP = sn-glycerol 3-phosphate + ADP + H(+) [RHEA:21644]
